S-adenosyl-L-methionine biosynthesis in Hymenobacter nivis

Class: Amino-acid biosynthesis. Proteins placed by automatic annotation (unreviewed entries).

Sub-pathway: S-adenosyl-L-methionine from L-methionine
Step 1 of 1: methionine adenosyltransferase (EC 2.5.1.6). Genes: metK (DDQ68_13010, A0A2Z3GN94), metK (EAH73_04680, A0A502GYC8)
  L-methionine + ATP + H2O = S-adenosyl-L-methionine + phosphate + diphosphate [RHEA:21080]
